# RNA polymerase - Staphylococcus parequorum
KEGG pathway spak03020
Organism: Staphylococcus parequorum (Prokaryotes > Bacteria > Bacilli > Staphylococcus)
Derived from the reference map by orthology, which does not show that the pathway is active here.
Only part of this genome's gene assignments is listed here.
Class: Genetic Information Processing > Transcription

Genes
  rpoB (AAA453_14140): DNA-directed RNA polymerase subunit beta [K03043; EC 2.7.7.6]
  rpoC (AAA453_14135): DNA-directed RNA polymerase subunit beta' [K03046; EC 2.7.7.6]
  rpoZ (AAA453_10490): DNA-directed RNA polymerase subunit omega [K03060; EC 2.7.7.6]
